# Streptococcus suis LSM29

Carbohydrate-active enzymes of this genome, by CAZy family (locus or protein name [GenBank protein]).
Taxonomy ID: 1307
Lineage: cellular organisms; Bacteria; Bacillati; Bacillota; Bacilli; Lactobacillales; Streptococcaceae; Streptococcus
Glycoside Hydrolases (GH) in 37 proteins; GlycosylTransferases (GT) in 29 proteins; Polysaccharide Lyases (PL) in 1 proteins; Carbohydrate Esterases (CE) in 2 proteins; Carbohydrate-Binding Modules (CBM) in 9 proteins

GH1 (3): L3X15_05100 (LacG) [UJX22089.1]; L3X15_10010 [UJX21097.1]; L3X15_00995 [UJX21346.1]
GH2 (1): L3X15_04585 (UidA) [UJX21991.1]
GH3 (4): L3X15_10310 [UJX22162.1]; L3X15_04620 [UJX21998.1]; L3X15_04625 [UJX21999.1]; L3X15_10320 [UJX21152.1]
GH4 (1): L3X15_10015 [UJX21098.1]
GH13 (3): L3X15_07435 (GtfA) [UJX20600.1]; L3X15_01180 (TreC) [UJX21380.1]; L3X15_07430 [UJX20599.1]
GH20 (1): L3X15_09250 [UJX20950.1]
GH23 (1): L3X15_05500 [UJX20241.1]
GH25 (1): L3X15_02540 [UJX21618.1]
GH31 (2): L3X15_03595 [UJX21802.1]; L3X15_03590 [UJX21801.1]
GH32 (2): L3X15_08650 [UJX20839.1]; L3X15_03795 [UJX21841.1]
GH35 (1): L3X15_02190 [UJX21553.1]
GH36 (2): L3X15_07455 [UJX20604.1]; L3X15_00945 [UJX21337.1]
GH38 (1): L3X15_09260 [UJX20952.1]
GH73 (1): L3X15_04005 (fragment) [UJX21882.1]
GH77 (2): L3X15_01875 (MalQ) [UJX21505.1]; L3X15_10245 (MalQ) [UJX21138.1]
GH85+CBM32 (1): L3X15_09275 [UJX20955.1]
GH88 (1): L3X15_04330 [UJX21944.1]
GH92 (1): L3X15_09270 [UJX20954.1]
GH125 (1): L3X15_09265 [UJX20953.1]
GH136 (1): L3X15_01110 [UJX21367.1]
GH170 (2): L3X15_10005 [UJX21096.1]; L3X15_09315 [UJX20962.1]
GH185 (1): L3X15_01105 [UJX21366.1]
GT2 (9): L3X15_04070 [UJX21895.1]; L3X15_04020 [UJX21885.1]; L3X15_01615 (fragment) [UJX21466.1]; L3X15_04055 [UJX21892.1]; L3X15_05235 [UJX22114.1]; L3X15_10305 [UJX21150.1]; L3X15_02785 [UJX21664.1]; L3X15_08960 [UJX20899.1]; L3X15_02790 [UJX21665.1]
GT4 (6): L3X15_03640 [UJX21811.1]; L3X15_04015 [UJX21884.1]; L3X15_04065 [UJX21894.1]; L3X15_02770 [UJX21661.1]; L3X15_03635 [UJX21810.1]; L3X15_02765 [UJX21660.1]
GT5 (1): L3X15_05190 (GlgA) [UJX22105.1]
GT8 (1): L3X15_04050 [UJX21891.1]
GT28 (1): L3X15_02330 [UJX21578.1]
GT35 (2): L3X15_01880 (GlgP) [UJX21506.1]; L3X15_06935 (GlgP) [UJX20503.1]
GT51 (3): L3X15_09585 (Pbp2A) [UJX21014.1]; L3X15_00725 (Pbp1B) [UJX21296.1]; L3X15_01960 (Pbp1A) [UJX21522.1]
GT100 (1): L3X15_02810 [UJX21668.1]
GT119 (2): L3X15_02555 [UJX21621.1]; L3X15_07230 [UJX20561.1]
GTnc (3): L3X15_04080 [UJX21897.1]; L3X15_04060 [UJX21893.1]; L3X15_02775 [UJX21662.1]
PL12 (1): L3X15_04370 [UJX21949.1]
CE4 (1): L3X15_07825 [UJX20676.1]
CE9 (1): L3X15_04155 (NagA) [UJX21910.1]
CBM32 (1): L3X15_10125 [UJX21117.1]
CBM41+CBM41+GH13+CBM41+CBM41+CBM48+GH13 (1): L3X15_09950 [UJX21085.1]
CBM48+GH13 (1): L3X15_05185 (GlgB) [UJX22104.1]
CBM50 (2): L3X15_01175 [UJX21379.1]; L3X15_10420 [UJX22163.1]
CBM68+CBM48+GH13 (1): L3X15_10275 (PulA) [UJX21144.1]